Organism: Pseudocitrobacter corydidari, genome GCF_021172065.1 (Gammaproteobacteria); 14 of 21 orthologous groups of one pathway present.

- RpsA, Ribosomal protein S1 (COG0539): G163CM_RS09435 (WP_015965095.1, 557 aa)
- RpsB, Ribosomal protein S2 (COG0052): G163CM_RS13660 (WP_015965847.1, 241 aa)
- RpsE, Ribosomal protein S5 (COG0098): G163CM_RS20035 (WP_015962744.1, 167 aa)
- RpsG, Ribosomal protein S7 (COG0049): G163CM_RS19915 (WP_003023657.1, 156 aa)
- RpsH, Ribosomal protein S8 (COG0096): G163CM_RS20020 (WP_003031127.1, 130 aa)
- RpsI, Ribosomal protein S9 (COG0103): G163CM_RS20455 (WP_000829815.1, 130 aa)
- RpsJ, Ribosomal protein S10 (COG0051): G163CM_RS19945 (WP_001181005.1, 103 aa)
- RpsL, Ribosomal protein S12 (COG0048): G163CM_RS19910 (WP_000246815.1, 124 aa)
- RpsM, Ribosomal protein S13 (COG0099): G163CM_RS20060 (WP_149464956.1, 118 aa)
- RpsN, Ribosomal protein S14 (COG0199): G163CM_RS20015 (WP_003863291.1, 101 aa)
- RpsO, Ribosomal protein S15P/S13E (COG0184): G163CM_RS20775 (WP_015962870.1, 89 aa)
- RpsP, Ribosomal protein S16 (COG0228): G163CM_RS00285 (WP_041686193.1, 82 aa)
- RpsQ, Ribosomal protein S17 (COG0186): G163CM_RS19995 (WP_015962741.1, 84 aa)
- RpsT, Ribosomal protein S20 (COG0268): G163CM_RS14405 (WP_041686324.1, 87 aa)
Not found in this genome: RpsC (COG0092), RpsD (COG0522), RpsF (COG0360), RpsK (COG0100), RpsR (COG0238), RpsS (COG0185), RpsU (COG0828)

Pathway or system: Ribosome 30S subunit.
